Valine, leucine and isoleucine degradation - Mucilaginibacter ginsenosidivorans
KEGG pathway mgin00280
Organism: Mucilaginibacter ginsenosidivorans (Prokaryotes > Bacteria > Bacteroidota > Mucilaginibacter)
Genes are placed on KEGG's reference pathway by orthology. The organism may not use every step.
Class: Metabolism > Amino acid metabolism

Propanoyl-CoA metabolism, propanoyl-CoA => succinyl-CoA (module M00741, partly present):
1) Propanoyl-CoA => (S)-Methylmalonyl-CoA. ATP + Propanoyl-CoA + HCO3- <=> ADP + Orthophosphate + (S)-Methylmalonyl-CoA (R01859, EC 6.4.1.3). Catalysed by propionyl-CoA carboxylase beta subunit: FRZ54_22960.
2) (S)-Methylmalonyl-CoA <=> (R)-Methylmalonyl-CoA. (R)-Methylmalonyl-CoA <=> (S)-Methylmalonyl-CoA (R02765, EC 5.1.99.1). Catalysed by methylmalonyl-CoA/ethylmalonyl-CoA epimerase: mce (FRZ54_15025).
3) (R)-Methylmalonyl-CoA <=> Succinyl-CoA (R00833, EC 5.4.99.2). Catalysed by methylmalonyl-CoA mutase, N-terminal domain: FRZ54_09140; methylmalonyl-CoA mutase, C-terminal domain: FRZ54_02115.

Further reactions:
* L-Leucine <=> 4-Methyl-2-oxopentanoate. L-Leucine + 2-Oxoglutarate <=> 4-Methyl-2-oxopentanoate + L-Glutamate (R01090, EC 2.6.1.42). Catalysed by branched-chain amino acid aminotransferase: FRZ54_00155, FRZ54_21205.
* 4-Methyl-2-oxopentanoate + Thiamin diphosphate => 3-Methyl-1-hydroxybutyl-ThPP. 4-Methyl-2-oxopentanoate + Thiamin diphosphate <=> 3-Methyl-1-hydroxybutyl-ThPP + CO2 (R07601, EC 1.2.4.4). Catalysed by 2-oxoisovalerate dehydrogenase E1 component: FRZ54_01765.
* 3-Methyl-1-hydroxybutyl-ThPP + Enzyme N6-(lipoyl)lysine <=> [Dihydrolipoyllysine-residue (2-methylpropanoyl)transferase] S-(3-methylbutanoyl)dihydrolipoyllysine + Thiamin diphosphate (R07602, EC 1.2.4.4). Catalysed by 2-oxoisovalerate dehydrogenase E1 component: FRZ54_01765.
* Enzyme N6-(dihydrolipoyl)lysine => Enzyme N6-(lipoyl)lysine. Enzyme N6-(dihydrolipoyl)lysine + NAD+ <=> Enzyme N6-(lipoyl)lysine + NADH + H+ (R07618, EC 1.8.1.4). Catalysed by dihydrolipoyl dehydrogenase: lpdA (FRZ54_15130), lpdA (FRZ54_23690).
* 3-Methylcrotonyl-CoA => 3-Methylglutaconyl-CoA. ATP + 3-Methylcrotonyl-CoA + HCO3- <=> ADP + Orthophosphate + 3-Methylglutaconyl-CoA (R04138, EC 6.4.1.4). Catalysed by 3-methylcrotonyl-CoA carboxylase beta subunit: FRZ54_19635.
* (S)-3-Hydroxy-3-methylglutaryl-CoA => Acetoacetate. (S)-3-Hydroxy-3-methylglutaryl-CoA <=> Acetyl-CoA + Acetoacetate (R01360, EC 4.1.3.4). Catalysed by hydroxymethylglutaryl-CoA lyase: FRZ54_20630.
* L-Leucine <=> 4-Methyl-2-oxopentanoate. L-Leucine + H2O + NAD+ <=> 4-Methyl-2-oxopentanoate + Ammonia + NADH + H+ (R01088, EC 1.4.1.9). Catalysed by leucine dehydrogenase: FRZ54_20720.
* 3-Methyl-2-oxobutanoic acid + Thiamin diphosphate => 2-Methyl-1-hydroxypropyl-ThPP. 3-Methyl-2-oxobutanoic acid + Thiamin diphosphate <=> 2-Methyl-1-hydroxypropyl-ThPP + CO2 (R07599, EC 1.2.4.4). Catalysed by 2-oxoisovalerate dehydrogenase E1 component: FRZ54_01765.
* 2-Methyl-1-hydroxypropyl-ThPP + Enzyme N6-(lipoyl)lysine <=> [Dihydrolipoyllysine-residue (2-methylpropanoyl)transferase] S-(2-methylpropanoyl)dihydrolipoyllysine + Thiamin diphosphate (R07600, EC 1.2.4.4). Catalysed by 2-oxoisovalerate dehydrogenase E1 component: FRZ54_01765.
* (S)-3-Methyl-2-oxopentanoic acid + Thiamin diphosphate => 2-Methyl-1-hydroxybutyl-ThPP. (S)-3-Methyl-2-oxopentanoic acid + Thiamin diphosphate <=> 2-Methyl-1-hydroxybutyl-ThPP + CO2 (R07603, EC 1.2.4.4). Catalysed by 2-oxoisovalerate dehydrogenase E1 component: FRZ54_01765.
* Enzyme N6-(lipoyl)lysine + 2-Methyl-1-hydroxybutyl-ThPP => [Dihydrolipoyllysine-residue (2-methylpropanoyl)transferase] S-(2-methylbutanoyl)dihydrolipoyllysine + Thiamin diphosphate. 2-Methyl-1-hydroxybutyl-ThPP + Enzyme N6-(lipoyl)lysine <=> [Dihydrolipoyllysine-residue (2-methylpropanoyl)transferase] S-(2-methylbutanoyl)dihydrolipoyllysine + Thiamin diphosphate (R07604, EC 1.2.4.4). Catalysed by 2-oxoisovalerate dehydrogenase E1 component: FRZ54_01765.
* Acetyl-CoA <=> Acetoacetyl-CoA. 2 Acetyl-CoA <=> CoA + Acetoacetyl-CoA (R00238, EC 2.3.1.9). Catalysed by acetyl-CoA C-acetyltransferase: FRZ54_13445.
* Acetoacetate <=> Acetoacetyl-CoA. Succinyl-CoA + Acetoacetate <=> Succinate + Acetoacetyl-CoA (R00410, EC 2.8.3.5). Catalysed by 3-oxoacid CoA-transferase subunit A: FRZ54_16400; 3-oxoacid CoA-transferase subunit B: FRZ54_16405.
* L-Valine <=> 3-Methyl-2-oxobutanoic acid. L-Valine + 2-Oxoglutarate <=> 3-Methyl-2-oxobutanoic acid + L-Glutamate (R01214, EC 2.6.1.42). Catalysed by branched-chain amino acid aminotransferase: FRZ54_00155, FRZ54_21205.
* L-Valine <=> 3-Methyl-2-oxobutanoic acid. L-Valine + H2O + NAD+ <=> 3-Methyl-2-oxobutanoic acid + Ammonia + NADH + H+ (R01434, EC 1.4.1.9). Catalysed by leucine dehydrogenase: FRZ54_20720.
* L-Isoleucine <=> (S)-3-Methyl-2-oxopentanoic acid. L-Isoleucine + 2-Oxoglutarate <=> (S)-3-Methyl-2-oxopentanoic acid + L-Glutamate (R02199, EC 2.6.1.42). Catalysed by branched-chain amino acid aminotransferase: FRZ54_00155, FRZ54_21205.
